Riboflavin biosynthesis in Leptospira weilii str. UI 13098

Class: Cofactor biosynthesis. Proteins placed by automatic annotation (unreviewed entries).

Sub-pathway: 2-hydroxy-3-oxobutyl phosphate from D-ribulose 5-phosphate
Step 1 of 1: 3,4-dihydroxy-2-butanone-4-phosphate synthase (EC 4.1.99.12); GTP cyclohydrolase II (EC 3.5.4.25). Genes: ribBA (LEP1GSC108_2028, M6PZQ9)
  D-ribulose 5-phosphate = (2S)-2-hydroxy-3-oxobutyl phosphate + formate + H(+) [RHEA:18457]
  GTP + 4 H2O = 2,5-diamino-6-hydroxy-4-(5-phosphoribosylamino)-pyrimidine + formate + 2 phosphate + 3 H(+) [RHEA:23704]

Sub-pathway: riboflavin from 2-hydroxy-3-oxobutyl phosphate and 5-amino-6-(D-ribitylamino)uracil
Step 1 of 2: 6,7-dimethyl-8-ribityllumazine synthase (EC 2.5.1.78). Genes: ribH (LEP1GSC108_1011, M6Q6C6)
  (2S)-2-hydroxy-3-oxobutyl phosphate + 5-amino-6-(D-ribitylamino)uracil = 6,7-dimethyl-8-(1-D-ribityl)lumazine + phosphate + 2 H2O + H(+) [RHEA:26152]
